Organism: Agitococcus lubricus. Proteins placed by automatic annotation (unreviewed entries).

Sub-pathway: precorrin-2 from uroporphyrinogen III
Step 1 of 1: uroporphyrinogen-III C-methyltransferase (EC 2.1.1.107); precorrin-2 dehydrogenase (EC 1.3.1.76); sirohydrochlorin ferrochelatase (EC 4.99.1.4). Genes: cysG (C8N29_11382, A0A2T5IWK6)
  uroporphyrinogen III + 2 S-adenosyl-L-methionine = precorrin-2 + 2 S-adenosyl-L-homocysteine + H(+) [RHEA:32459]
  precorrin-2 + NAD(+) = sirohydrochlorin + NADH + 2 H(+) [RHEA:15613]
  siroheme + 2 H(+) = sirohydrochlorin + Fe(2+) [RHEA:24360]

Pathway: siroheme biosynthesis (porphyrin-containing compound metabolism) in Agitococcus lubricus.
